Homologous recombination - Mycolicibacterium anyangense
KEGG pathway many03440
Organism: Mycolicibacterium anyangense (Prokaryotes > Bacteria > Actinomycetota > Mycolicibacterium)
The steps and any description are KEGG's general ones. This genome's genes are matched to them by orthology.
Class: Genetic Information Processing > Replication and repair

Homologous recombination (HR) is essential for the accurate repair of DNA double-strand breaks (DSBs), potentially lethal lesions. HR takes place in the late S-G2 phase of the cell cycle and involves the generation of a single-stranded region of DNA, followed by strand invasion, formation of a Holliday junction, DNA synthesis using the intact strand as a template, branch migration and resolution. It is investigated that RecA/Rad51 family proteins play a central role. The breast cancer susceptibility protein Brca2 and the RecQ helicase BLM (Bloom syndrome mutated) are tumor suppressors that maintain genome integrity, at least in part, through HR.

Genes:
- MANY_21130: hypothetical protein [K03111]
- ssb (MANY_39000): single-stranded DNA-binding protein [K03111]
- recF (MANY_38530): DNA replication and repair protein RecF [K03629]
- recO (MANY_19820): DNA repair protein RecO [K03584]
- recR (MANY_35190): recombination protein RecR [K06187]
- recA (MANY_06850): protein RecA [K03553]
- MANY_12230: DNA polymerase I [K02335; EC 2.7.7.7]
- ruvA (MANY_09020): Holliday junction ATP-dependent DNA helicase RuvA [K03550]
- ruvB (MANY_09030): Holliday junction ATP-dependent DNA helicase RuvB [K03551; EC 5.6.2.4]
- ruvC (MANY_09010): crossover junction endodeoxyribonuclease RuvC [K01159; EC 3.1.21.10]
- recG (MANY_04110): ATP-dependent DNA helicase RecG [K03655; EC 5.6.2.4]
- recB (MANY_37110): RecBCD enzyme subunit RecB [K03582; EC 3.1.11.5]
- recC (MANY_37120): RecBCD enzyme subunit RecC [K03583; EC 3.1.11.5]
- recD (MANY_37100): RecBCD enzyme subunit RecD [K03581; EC 3.1.11.5]
- dnaE1 (MANY_11230): DNA-directed DNA polymerase [K02337; EC 2.7.7.7]
- dnaN (MANY_38550): DNA polymerase III subunit beta [K02338; EC 2.7.7.7]
- MANY_35260: hypothetical protein [K02343; EC 2.7.7.7]
- MANY_20230: hypothetical protein [K02340; EC 2.7.7.7]
- MANY_34140: DNA polymerase III subunit delta' [K02341; EC 2.7.7.7]
- MANY_18230: hypothetical protein [K02342; EC 2.7.7.7]
- dnaQ (MANY_35140): DNA polymerase III subunit epsilon [K02342; EC 2.7.7.7]
- priA_1 (MANY_10130): putative primosomal protein N' [K04066; EC 5.6.2.4]
- MANY_48330: hypothetical protein [K10901; EC 5.6.2.4]
